A pathway in Sus scrofa.

Steps of the pathway:
- ATP => cAMP (catalysed by ADCY1)
- cAMP stimulates PRKACB:PRKACA:PRKAR1A:PRKAR2B:PRKAR1B:PRKACG:PRKAR2A complex
- ATP => cAMP (catalysed by ADCY7)
- CBD -| CNR1 (PMID 26218440)
- CBD binds ADORA2A
- CBD => (1''-hydroxycannabidiol, 2''-hydroxycannabidiol, 3''-hydroxycannabidiol, 4''-hydroxycannabidiol, 5''-hydroxycannabidiol, 6a-hydroxycannabidiol, 6b-hydroxycannabidiol, 7-hydroxycannabidiol) (catalysed by (CYP3A4, CYP2C19))
- CBD binds AHR
- CNR1 -| Glutamate
- CNR1 -| GABA
- CNR1 -| ADCY1
- CNR1 stimulates MAPK
- ADORA2A stimulates [Anti-inflammatory pathways]
- AHR stimulates [protein tyrosine kinases]
- [protein tyrosine kinases] stimulates CYP1A1
- CBD binds CNR2
- CNR2 -| ADCY7
- THC binds CNR1
- THC => 11-OH-THC (catalysed by CYP2C9)
- 11-OH-THC binds CNR1
- 11-OH-THC => COOH-THC (catalysed by CYP2C9)
- Arachidonic acid => 2-arachidonoylglycerol (catalysed by DAGLB:DAGLA complex)
- 2-arachidonoylglycerol binds CNR2
- 2-arachidonoylglycerol binds CNR1
- Phosphatidylethanolamine => NAPE
- NAPE => AEA (catalysed by NAPEPLD)
- AEA binds CNR1
- AEA => degradation (catalysed by FAAH)
- Calcium stimulates DAGLB:DAGLA complex
- Calcium stimulates NAPEPLD
- Inhibition of Glutamate or GABA release in synaptic cleft -> Inhibition of Glutamate or GABA release in synaptic cleft

Also drawn, without a connecting line: (MAPK11, MAPK9, MAPK10, MAPK14, MAPK8, MAPK12, MAPK3, MAPK1, MAPK13); PRKAR1A; PRKAR1B; PRKAR2A; PRKAR2B; PRKACA; PRKACB; PRKACG

Gene products (27): PRKACB, MAPK11, PRKACA, MAPK9, MAPK10, MAPK14, MAPK8, MAPK12, ADCY1, MAPK3, PRKAR1A, PRKAR2B, MAPK1, PRKAR1B, PRKACG, MAPK13, PRKAR2A, CNR1, DAGLB, AHR, NAPEPLD, ADCY7, DAGLA, FAAH, ADORA2A, CNR2, CYP1A1

Small molecules: 11-OH-THC, Phosphatidylethanolamine, cAMP, NAPE, Arachidonic acid, THC, 1''-hydroxycannabidiol, 2-arachidonoylglycerol, Glutamate, Calcium, GABA, CBD, ATP, AEA, COOH-THC, 2''-hydroxycannabidiol, 3''-hydroxycannabidiol, 4''-hydroxycannabidiol, 5''-hydroxycannabidiol, 6a-hydroxycannabidiol, 6b-hydroxycannabidiol, 7-hydroxycannabidiol

Pathway name: Cannabinoid receptor signaling
Sus scrofa pathway, WikiPathways WP3869
This pathway was inferred from Homo sapiens pathway WP3869.gpml (WP3869_r141032) with a 84.0% conversion rate.
Classified as: leukocyte; cannabinoid signaling pathway; neuron; xenobiotic metabolic pathway

Endogenous cannabinoid receptors belong to the endocannabinoid system and are located in the mammalian brain and throughout the central and peripheral nervous systems, consisting of neuromodulatory lipids and their receptors. The endocannabinoid system is involved in a variety of physiological processes including appetite, pain-sensation, mood, and memory, and in mediating the psychoactive effects of cannabis. Two primary endocannabinoid receptors have been identified: CNR1 and CNR2. CNR1 is found predominantly in the brain and nervous system, as well as in peripheral organs and tissues, and are the main molecular target of the endocannabinoid ligand (binding molecule), Anandamide, as well as its mimetic phytocannabinoid, THC (tetrahydrocannabinol). One other main endocannabinoid is 2-Arachidonoylglycerol (2-AG) which is active at both cannabinoid receptors, along with its own mimetic phytocannabinoid, CBD (cannabidiol). 2-AG and CBD are involved in the regulation of appetite, immune system functions and pain management.
Source: https://en.wikipedia.org/wiki/Endocannabinoid_system 

Not all MAPK subtypes are relevant for this pathway. The relevant types have been separately added on the right side of the pathway. 
Source: Howlett A.C. Cannabinoid Receptor Signaling. In: Pertwee R.G. (eds) Cannabinoids. Handbook of Experimental Pharmacology, vol 168. Springer, Berlin, Heidelberg, 2005

Linked pathways: protein tyrosine kinases; Anti-inflammatory pathways
Diagram labels: Leukocytes, spleen, thymus, bone marrow and other tissues associated with immune functions; Neuronal cell of CNS (hyppocampus, cerebellum or basal ganglia); PKA regulatory subunit type I; PKA regulatory subunit type II; PKA; PKA catalytic subunit; endogenous cannabinoids; Relevant MAPK subtypes; CBD catabolism; inactive; endogeneous cannabinoid synthesis; HepG2 cells
Literature for components:
- CYP2C19: PMID 21704641
- NAPEPLD: PMID 23108542
- DAGLA: PMID 23108542
- 1''-hydroxycannabidiol: PMID 21704641
- FAAH: PMID 23108542
- ADORA2A: PMID 16672367
- COOH-THC: PMID 27106177
- CYP1A1: PMID 26187180
- 2''-hydroxycannabidiol: PMID 21704641
- 3''-hydroxycannabidiol: PMID 21704641
- 4''-hydroxycannabidiol: PMID 21704641
- 5''-hydroxycannabidiol: PMID 21704641
- 6a-hydroxycannabidiol: PMID 21704641
- 6b-hydroxycannabidiol: PMID 21704641
- 7-hydroxycannabidiol: PMID 21704641
References:
- Carrier EJ et al. (2006) Inhibition of an equilibrative nucleoside transporter by cannabidiol: a mechanism of cannabinoid immunosuppression. Proc Natl Acad Sci U S A. PMID 16672367
- Anderson GD et al. (2016) Pharmacokinetic Drug Interactions with Tobacco, Cannabinoids and Smoking Cessation Products. Clin Pharmacokinet. PMID 27106177
- Yamaori S et al. (2015) Cannabidiol induces expression of human cytochrome P450 1A1 that is possibly mediated through aryl hydrocarbon receptor signaling in HepG2 cells. Life Sci. PMID 26187180
- Jiang R et al. (2011) Identification of cytochrome P450 enzymes responsible for metabolism of cannabidiol by human liver microsomes. Life Sci. PMID 21704641
- Laprairie RB et al. (2015) Cannabidiol is a negative allosteric modulator of the cannabinoid CB1 receptor. Br J Pharmacol. PMID 26218440
- Díaz-Alonso J et al. (2012) Endocannabinoids via CB₁ receptors act as neurogenic niche cues during cortical development. Philos Trans R Soc Lond B Biol Sci. PMID 23108542